Phenylalanine metabolism - eko
KEGG pathway eko00360
Organism: eko
Derived from the reference map by orthology, which does not show that the pathway is active here.
Class: Metabolism > Amino acid metabolism

## Phenylacetate degradation, phenylaxetate => acetyl-CoA/succinyl-CoA (module M00878, complete in this genome)
1. Phenylacetic acid => Phenylacetyl-CoA. ATP + Phenylacetic acid + CoA <=> AMP + Diphosphate + Phenylacetyl-CoA (R02539, EC 6.2.1.30). Catalysed by phenylacetate-CoA ligase: EKO11_2415.
2. Phenylacetyl-CoA => 2-(1,2-Epoxy-1,2-dihydrophenyl)acetyl-CoA. Phenylacetyl-CoA + Oxygen + NADPH + H+ <=> 2-(1,2-Epoxy-1,2-dihydrophenyl)acetyl-CoA + H2O + NADP+ (R09838, EC 1.14.13.149). Catalysed by ring-1,2-phenylacetyl-CoA epoxidase subunit PaaA: EKO11_2425; ring-1,2-phenylacetyl-CoA epoxidase subunit PaaB: EKO11_2424; ring-1,2-phenylacetyl-CoA epoxidase subunit PaaC: EKO11_2423; ring-1,2-phenylacetyl-CoA epoxidase subunit PaaD: EKO11_2422; ring-1,2-phenylacetyl-CoA epoxidase subunit PaaE: EKO11_2421.
3. 2-(1,2-Epoxy-1,2-dihydrophenyl)acetyl-CoA <=> 2-Oxepin-2(3H)-ylideneacetyl-CoA (R09837, EC 5.3.3.18). Catalysed by 2-(1,2-epoxy-1,2-dihydrophenyl)acetyl-CoA isomerase: EKO11_2419.
4. 2-Oxepin-2(3H)-ylideneacetyl-CoA => 3-Oxo-5,6-dehydrosuberyl-CoA semialdehyde. 2-Oxepin-2(3H)-ylideneacetyl-CoA + H2O <=> 3-Oxo-5,6-dehydrosuberyl-CoA semialdehyde (R09836, EC 3.3.2.12). Catalysed by oxepin-CoA hydrolase / 3-oxo-5,6-dehydrosuberyl-CoA semialdehyde dehydrogenase: EKO11_2426.
5. 3-Oxo-5,6-dehydrosuberyl-CoA semialdehyde => 3-Oxo-5,6-dehydrosuberyl-CoA. 3-Oxo-5,6-dehydrosuberyl-CoA semialdehyde + NADP+ + H2O <=> 3-Oxo-5,6-dehydrosuberyl-CoA + NADPH + H+ (R09820, EC 1.2.1.91). Catalysed by oxepin-CoA hydrolase / 3-oxo-5,6-dehydrosuberyl-CoA semialdehyde dehydrogenase: EKO11_2426.
6. 3-Oxo-5,6-dehydrosuberyl-CoA => 5-Carboxy-2-pentenoyl-CoA. 3-Oxo-5,6-dehydrosuberyl-CoA + CoA <=> 5-Carboxy-2-pentenoyl-CoA + Acetyl-CoA (R09839, EC 2.3.1.223). Catalysed by 3-oxo-5,6-didehydrosuberyl-CoA/3-oxoadipyl-CoA thiolase: EKO11_2416; 2-(1,2-epoxy-1,2-dihydrophenyl)acetyl-CoA isomerase: EKO11_2419.
7. 5-Carboxy-2-pentenoyl-CoA => (3S)-3-Hydroxyadipyl-CoA. 5-Carboxy-2-pentenoyl-CoA + H2O <=> (3S)-3-Hydroxyadipyl-CoA (R06942, EC 4.2.1.17). Catalysed by enoyl-CoA hydratase: EKO11_2420.
8. (3S)-3-Hydroxyadipyl-CoA => 3-Oxoadipyl-CoA. (3S)-3-Hydroxyadipyl-CoA + NAD+ <=> 3-Oxoadipyl-CoA + NADH + H+ (R06941, EC 1.1.1.157). Catalysed by 3-hydroxybutyryl-CoA dehydrogenase: EKO11_2418.
9. 3-Oxoadipyl-CoA => Succinyl-CoA. Succinyl-CoA + Acetyl-CoA <=> CoA + 3-Oxoadipyl-CoA (R00829, EC 2.3.1.174). Catalysed by 3-oxo-5,6-didehydrosuberyl-CoA/3-oxoadipyl-CoA thiolase: EKO11_2416.

## Trans-cinnamate degradation, trans-cinnamate => acetyl-CoA (module M00545, complete in this genome)
1. trans-Cinnamate => cis-3-(3-Carboxyethenyl)-3,5-cyclohexadiene-1,2-diol. trans-Cinnamate + Oxygen + NADH + H+ <=> cis-3-(3-Carboxyethenyl)-3,5-cyclohexadiene-1,2-diol + NAD+ (R06783, EC 1.14.12.19). Catalysed by 3-phenylpropionate/trans-cinnamate dioxygenase ferredoxin reductase component: EKO11_1191; 3-phenylpropionate/trans-cinnamate dioxygenase subunit alpha: EKO11_1195; 3-phenylpropionate/trans-cinnamate dioxygenase subunit beta: EKO11_1194; 3-phenylpropionate/trans-cinnamate dioxygenase ferredoxin component: EKO11_1193.
2. cis-3-(3-Carboxyethenyl)-3,5-cyclohexadiene-1,2-diol => trans-2,3-Dihydroxycinnamate. cis-3-(3-Carboxyethenyl)-3,5-cyclohexadiene-1,2-diol + NAD+ <=> trans-2,3-Dihydroxycinnamate + NADH + H+ (R06785, EC 1.3.1.87). Catalysed by 2,3-dihydroxy-2,3-dihydrophenylpropionate dehydrogenase: EKO11_1192.
3. From the substrate of step 1: trans-Cinnamate => trans-3-Hydroxycinnamate. Reaction R06781. No gene is listed for this step.
4. trans-3-Hydroxycinnamate => trans-2,3-Dihydroxycinnamate. trans-3-Hydroxycinnamate + Oxygen + NADH + H+ <=> trans-2,3-Dihydroxycinnamate + H2O + NAD+ (R06787, EC 1.14.13.127). Catalysed by 3-(3-hydroxy-phenyl)propionate hydroxylase: EKO11_3495.
5. trans-2,3-Dihydroxycinnamate => 2-Hydroxy-6-ketononatrienedioate. trans-2,3-Dihydroxycinnamate + Oxygen <=> 2-Hydroxy-6-ketononatrienedioate (R06788, EC 1.13.11.16). Catalysed by 2,3-dihydroxyphenylpropionate 1,2-dioxygenase: EKO11_3494.
6. 2-Hydroxy-6-ketononatrienedioate => 2-Hydroxy-2,4-pentadienoate. 2-Hydroxy-6-ketononatrienedioate + H2O <=> 2-Hydroxy-2,4-pentadienoate + Fumarate (R06789, EC 3.7.1.14). Catalysed by 2-hydroxy-6-oxonona-2,4-dienedioate hydrolase: EKO11_3493.
7. 2-Hydroxy-2,4-pentadienoate => 4-Hydroxy-2-oxopentanoate. 2-Hydroxy-2,4-pentadienoate + H2O <=> 4-Hydroxy-2-oxopentanoate (R02601, EC 4.2.1.80). Catalysed by 2-keto-4-pentenoate hydratase: EKO11_3492.
8. 4-Hydroxy-2-oxopentanoate => Acetaldehyde. Acetaldehyde + Pyruvate <=> 4-Hydroxy-2-oxopentanoate (R00750, EC 4.1.3.39). Catalysed by 4-hydroxy 2-oxovalerate aldolase: EKO11_3490.
9. Acetaldehyde <=> Acetyl-CoA. Acetaldehyde + CoA + NAD+ <=> Acetyl-CoA + NADH + H+ (R00228, EC 1.2.1.10). Catalysed by acetaldehyde dehydrogenase: EKO11_3491.

## Further reactions
- 3-(2,3-Dihydroxyphenyl)propanoate => 2-Hydroxy-6-oxonona-2,4-diene-1,9-dioate. 3-(2,3-Dihydroxyphenyl)propanoate + Oxygen <=> 2-Hydroxy-6-oxonona-2,4-diene-1,9-dioate (R04376, EC 1.13.11.16). Catalysed by 2,3-dihydroxyphenylpropionate 1,2-dioxygenase: EKO11_3494.
- 2-Hydroxy-6-oxonona-2,4-diene-1,9-dioate => Succinate + 2-Hydroxy-2,4-pentadienoate. 2-Hydroxy-2,4-pentadienoate + Succinate <=> 2-Hydroxy-6-oxonona-2,4-diene-1,9-dioate + H2O (R02603, EC 3.7.1.14). Catalysed by 2-hydroxy-6-oxonona-2,4-dienedioate hydrolase: EKO11_3493.
- 3-(3-Hydroxyphenyl)propanoic acid => 3-(2,3-Dihydroxyphenyl)propanoate. 3-(3-Hydroxyphenyl)propanoic acid + Oxygen + NADH + H+ <=> 3-(2,3-Dihydroxyphenyl)propanoate + H2O + NAD+ (R06786, EC 1.14.13.127). Catalysed by 3-(3-hydroxy-phenyl)propionate hydroxylase: EKO11_3495.
- Phenylpropanoate => cis-3-(Carboxy-ethyl)-3,5-cyclo-hexadiene-1,2-diol. Phenylpropanoate + Oxygen + NADH + H+ <=> cis-3-(Carboxy-ethyl)-3,5-cyclo-hexadiene-1,2-diol + NAD+ (R06782, EC 1.14.12.19). Catalysed by 3-phenylpropionate/trans-cinnamate dioxygenase ferredoxin reductase component: EKO11_1191; 3-phenylpropionate/trans-cinnamate dioxygenase subunit alpha: EKO11_1195; 3-phenylpropionate/trans-cinnamate dioxygenase subunit beta: EKO11_1194; 3-phenylpropionate/trans-cinnamate dioxygenase ferredoxin component: EKO11_1193.
- cis-3-(Carboxy-ethyl)-3,5-cyclo-hexadiene-1,2-diol => 3-(2,3-Dihydroxyphenyl)propanoate. cis-3-(Carboxy-ethyl)-3,5-cyclo-hexadiene-1,2-diol + NAD+ <=> 3-(2,3-Dihydroxyphenyl)propanoate + NADH + H+ (R06784, EC 1.3.1.87). Catalysed by 2,3-dihydroxy-2,3-dihydrophenylpropionate dehydrogenase: EKO11_1192.
- Phenylacetyl-CoA => Phenylacetic acid. Phenylacetyl-CoA + H2O <=> Phenylacetic acid + CoA (R09840, EC 3.1.2.-). Catalysed by acyl-CoA thioesterase: EKO11_2417.
- Phenyllactate <=> Phenylpyruvate. Phenyllactate + NAD+ <=> Phenylpyruvate + NADH + H+ (R01370, EC 1.1.1.237). Catalysed by hydroxycarboxylate dehydrogenase B: EKO11_3085.
- Phenylpyruvate <=> L-Phenylalanine. L-Phenylalanine + 2-Oxoglutarate <=> Phenylpyruvate + L-Glutamate (R00694, EC 2.6.1.1, 2.6.1.57, 2.6.1.9). Catalysed by aspartate aminotransferase: EKO11_2902; histidinol-phosphate aminotransferase: EKO11_1773; aromatic-amino-acid transaminase: EKO11_4267.
- D-Phenylalanine => Phenylpyruvate. D-Phenylalanine + H2O + Quinone <=> Phenylpyruvate + Ammonia + Hydroquinone (R01374, EC 1.4.5.1). Catalysed by D-amino-acid dehydrogenase: EKO11_2667.
- Phenylacetaldehyde <=> Phenylacetic acid. Phenylacetaldehyde + NAD+ + H2O <=> Phenylacetic acid + NADH + H+ (R02536, EC 1.2.1.39). Catalysed by phenylacetaldehyde dehydrogenase: EKO11_2428.
- L-Phenylalanine => N-Acetyl-L-phenylalanine. Acetyl-CoA + L-Phenylalanine <=> CoA + N-Acetyl-L-phenylalanine (R00693, EC 2.3.1.53). Catalysed by L-phenylalanine/L-methionine N-acetyltransferase: EKO11_0301.
- L-Phenylalanine => 2-Phenylacetamide. L-Phenylalanine + Oxygen <=> 2-Phenylacetamide + CO2 (R00698, EC 1.11.1.21). Catalysed by catalase-peroxidase: EKO11_4369.
- Phenethylamine <=> Phenylacetaldehyde. Phenethylamine + Oxygen + H2O <=> Phenylacetaldehyde + Ammonia + Hydrogen peroxide (R02613, EC 1.4.3.21). Catalysed by primary-amine oxidase: EKO11_2427.
- Phenyllactate <=> Phenylpyruvate. Phenyllactate + NADP+ <=> Phenylpyruvate + NADPH + H+ (R01371, EC 1.1.1.237). Catalysed by hydroxycarboxylate dehydrogenase B: EKO11_3085.

## Modules complete in this genome
- Trans-cinnamate degradation, trans-cinnamate => acetyl-CoA (M00545)
- Phenylacetate degradation, phenylaxetate => acetyl-CoA/succinyl-CoA (M00878)
